A KEGG organism pathway
Organism: Gracilinanus agilis (agile gracile opossum) (Eukaryotes > Animals > Mammals > Didelphimorphia)
Projected from a reference pathway through KEGG orthologs, so not all of it need apply to this organism.

## Reactions
* OPC8-CoA => trans-2-Enoyl-OPC8-CoA. OPC8-CoA + FAD <=> trans-2-Enoyl-OPC8-CoA + FADH2 (R07888, EC 1.3.3.6). Catalysed by acyl-CoA oxidase: ACOX1 (123245493), ACOX3 (123252098).
* 3-Oxo-OPC8-CoA => OPC6-CoA. OPC6-CoA + Acetyl-CoA <=> CoA + 3-Oxo-OPC8-CoA (R07891, EC 2.3.1.16). Catalysed by acetyl-CoA acyltransferase 1: ACAA1 (123243606).
* OPC6-CoA => trans-2-Enoyl-OPC6-CoA. OPC6-CoA + FAD <=> trans-2-Enoyl-OPC6-CoA + FADH2 (R07892, EC 1.3.3.6). Catalysed by acyl-CoA oxidase: ACOX1, ACOX3.
* 3-Oxo-OPC6-CoA => OPC4-CoA. OPC4-CoA + Acetyl-CoA <=> CoA + 3-Oxo-OPC6-CoA (R07895, EC 2.3.1.16). Catalysed by acetyl-CoA acyltransferase 1: ACAA1.
* OPC4-CoA => trans-2-Enoyl-OPC4-CoA. OPC4-CoA + FAD <=> trans-2-Enoyl-OPC4-CoA + FADH2 (R07896, EC 1.3.3.6). Catalysed by acyl-CoA oxidase: ACOX1, ACOX3.
* 3-Oxo-OPC4-CoA => (+)-7-Isojasmonic acid CoA. (+)-7-Isojasmonic acid CoA + Acetyl-CoA <=> CoA + 3-Oxo-OPC4-CoA (R07899, EC 2.3.1.16). Catalysed by acetyl-CoA acyltransferase 1: ACAA1.
* (9Z,12Z,15Z)-Octadecatrienoic acid => Stearidonic acid. (9Z,12Z,15Z)-Octadecatrienoic acid + Reduced acceptor + Oxygen <=> Stearidonic acid + Acceptor + 2 H2O (R07861, EC 1.14.19.-). Catalysed by acyl-CoA 6-desaturase (Delta-6 desaturase): FADS2 (123252763).
* Phosphatidylcholine => (9Z,12Z,15Z)-Octadecatrienoic acid. Phosphatidylcholine + H2O <=> 1-Acyl-sn-glycero-3-phosphocholine + (9Z,12Z,15Z)-Octadecatrienoic acid (R07859, EC 3.1.1.4). Catalysed by secretory phospholipase A2: PLA2G1B (123232405), PLA2G12B (123236426), 123240920, 123240996, 123243119, 123243120, 123243121, 123243122, PLA2G2F (123243123), PLA2G2C (123243124), PROCA1 (123246796), PLA2G12A (123251059), PLA2G10 (123256332), PLA2G3 (123256938); phospholipase B1, membrane-associated: PLB1 (123233513); cytosolic phospholipase A2: PLA2G4D (123234074), PLA2G4E (123234075), 123240716, 123242898, PLA2G4A (123244960); calcium-independent phospholipase A2: PLA2G6 (123248769); HRAS-like suppressor 3: 123251283, 123251459.
* Phosphatidylcholine => (9Z,12Z,15Z)-Octadecatrienoic acid. Phosphatidylcholine + H2O <=> 2-Acyl-sn-glycero-3-phosphocholine + (9Z,12Z,15Z)-Octadecatrienoic acid (R07860, EC 3.1.1.32). Catalysed by HRAS-like suppressor 3: 123251283, 123251459.

Name of this pathway: alpha-Linolenic acid metabolism - Gracilinanus agilis (agile gracile opossum)
KEGG pathway gas00592
Class: Metabolism > Lipid metabolism
